# Phosphotransferase system (PTS) - Roseimaritima ulvae
KEGG pathway rul02060
Organism: Roseimaritima ulvae (Prokaryotes > Bacteria > Planctomycetota > Roseimaritima)
The steps and any description are KEGG's general ones. This genome's genes are matched to them by orthology.
Class: Environmental Information Processing > Membrane transport

The phosphoenolpyruvate (PEP)-dependent phosphotransferase system (PTS) is a major mechanism used by bacteria for uptake of carbohydrates, particularly hexoses, hexitols, and disaccharides, where the source of energy is from PEP. The PTS consists of two general components, enzyme I (EI) and histidine phosphocarrier protein (HPr), and of membrane-bound sugar specific permeases (enzymes II). Each enzyme II (EII) complex consists of one or two hydrophobic integral membrane domains (domains C and D) and two hydrophilic domains (domains A and B). EII complexes may exist as distinct proteins or as a single multidomain protein. The PTS catalyzes the uptake of carbohydrates and their conversion into their respective phosphoesters during transport. There are four successive phosphoryl transfers in the PTS. Initial autophosphorylation of EI, using PEP as a substrate, is followed by transfer of the phosphoryl group from EI to HPr. EIIA catalyzes the self-phosphoryl transfer from HPr after which the phosphoryl group is transferred to histidine or cysteine residues of EIIB. The sugar is transported through the membrane-bound EIIC and is phosphorylated by the appropriate sugar-specific EIIB.

Interactions and regulation (reference wiring, genes placed by orthology)
Key: -> activation, -| inhibition, => induced expression, =| repressed expression, --- binding, -+- dissociation, ..> indirect effect, -/- lost interaction, ... state change.
ptsI -> ptsH (phosphorylation)
ptsH -> fruA (phosphorylation)
Nitrogen is linked to manP/UC8_46670 [ptsN] (relation type not given)

Genes
ptsI (UC8_34410): Phosphoenolpyruvate-protein phosphotransferase [K08483; EC 2.7.3.9]
ptsH (UC8_34420): Phosphocarrier protein HPr [K02784]
fruA (UC8_46110): PTS system fructose-specific EIIABC component [K02770; EC 2.7.1.202]
manP (UC8_34430): PTS system mannose-specific EIIBCA component [K02806; EC 2.7.1.-]
UC8_46670: PTS system 2-O-a-mannosyl-D-glycerate specific transporter subunit IIABC [K02806; EC 2.7.1.-]
